A KEGG organism pathway
Organism: Ferroplasma acidarmanus (Prokaryotes > Archaea > Thermoplasmatota > Ferroplasma)
Genes are placed on KEGG's reference pathway by orthology. The organism may not use every step.

[Reaction sequence 1 (genes listed for only part of it)]
1. Glycine + NAD+ => ADP-5-ethyl-4-methylthiazole-2-carboxylate. Reaction R12026. No gene is listed for this step.
2. ADP-5-ethyl-4-methylthiazole-2-carboxylate => 2-(2-Carboxy-4-methylthiazol-5-yl)ethyl phosphate. Reaction R10711. No gene is listed for this step.
3. New starting compound: Aminoimidazole ribotide => 4-Amino-2-methyl-5-(phosphooxymethyl)pyrimidine. Reaction R03472. No gene is listed for this step.
4. 4-Amino-2-methyl-5-(phosphooxymethyl)pyrimidine => 4-Amino-5-hydroxymethyl-2-methylpyrimidine diphosphate. ATP + 4-Amino-2-methyl-5-(phosphooxymethyl)pyrimidine <=> ADP + 4-Amino-5-hydroxymethyl-2-methylpyrimidine diphosphate (R04509, EC 2.7.4.7). Catalysed by hydroxymethylpyrimidine/phosphomethylpyrimidine kinase: FACI_IFERC01G1620.
5. 4-Amino-5-hydroxymethyl-2-methylpyrimidine diphosphate + 2-(2-Carboxy-4-methylthiazol-5-yl)ethyl phosphate => Thiamin monophosphate. 4-Amino-5-hydroxymethyl-2-methylpyrimidine diphosphate + 2-(2-Carboxy-4-methylthiazol-5-yl)ethyl phosphate <=> Thiamin monophosphate + Diphosphate + CO2 (R10712, EC 2.5.1.3). Catalysed by thiamine-phosphate pyrophosphorylase: FACI_IFERC01G1618.
6. Thiamin monophosphate => Thiamin diphosphate. ATP + Thiamin monophosphate <=> ADP + Thiamin diphosphate (R00617, EC 2.7.4.16). Catalysed by thiamine-monophosphate kinase: FACI_IFERC01G1551.

[Reaction sequence 2 (genes listed for only part of it)]
1. 5-(2-Hydroxyethyl)-4-methylthiazole => 4-Methyl-5-(2-phosphooxyethyl)thiazole. Reaction R04448. No gene is listed for this step.
2. New starting compound: 4-Amino-5-hydroxymethyl-2-methylpyrimidine => 4-Amino-2-methyl-5-(phosphooxymethyl)pyrimidine. ATP + 4-Amino-5-hydroxymethyl-2-methylpyrimidine <=> ADP + 4-Amino-2-methyl-5-(phosphooxymethyl)pyrimidine (R03471, EC 2.7.1.49). Catalysed by hydroxymethylpyrimidine/phosphomethylpyrimidine kinase: FACI_IFERC01G1620.
3. 4-Amino-2-methyl-5-(phosphooxymethyl)pyrimidine => 4-Amino-5-hydroxymethyl-2-methylpyrimidine diphosphate. Reaction R04509 (FACI_IFERC01G1620), as in step 4 of reaction sequence 1.
4. 4-Amino-5-hydroxymethyl-2-methylpyrimidine diphosphate + 4-Methyl-5-(2-phosphooxyethyl)thiazole => Thiamin monophosphate. 4-Amino-5-hydroxymethyl-2-methylpyrimidine diphosphate + 4-Methyl-5-(2-phosphooxyethyl)thiazole <=> Diphosphate + Thiamin monophosphate (R03223, EC 2.5.1.3). Catalysed by thiamine-phosphate pyrophosphorylase: FACI_IFERC01G1618.

[Further reactions]
* Adenylyl-[sulfur-carrier protein] => Thiocarboxy-[sulfur-carrier protein]. [Enzyme]-S-sulfanylcysteine + Adenylyl-[sulfur-carrier protein] + Reduced acceptor <=> AMP + Thiocarboxy-[sulfur-carrier protein] + [Enzyme]-cysteine + Acceptor (R07461, EC 2.8.1.4). Catalysed by tRNA uracil 4-sulfurtransferase: FACI_IFERC01G0927.
* Thiamin diphosphate => Thiamin monophosphate. Thiamin diphosphate + H2O <=> Thiamin monophosphate + Orthophosphate (R00615, EC 3.6.1.15). Catalysed by nucleoside-triphosphatase: FACI_IFERC01G0506.
* Thiamin diphosphate => Thiamin triphosphate. Thiamin diphosphate + ADP <=> Thiamin triphosphate + AMP (R11319, EC 2.7.4.3). Catalysed by adenylate kinase: FACI_IFERC01G1158.
* Thiamine => 4-Amino-5-hydroxymethyl-2-methylpyrimidine + 5-(2-Hydroxyethyl)-4-methylthiazole. Thiamine + H2O <=> 4-Amino-5-hydroxymethyl-2-methylpyrimidine + 5-(2-Hydroxyethyl)-4-methylthiazole + H+ (R02133, EC 3.5.99.2). Catalysed by thiaminase (transcriptional activator TenA): FACI_IFERC01G1311.
* 4-Amino-5-aminomethyl-2-methylpyrimidine => 4-Amino-5-hydroxymethyl-2-methylpyrimidine. 4-Amino-5-aminomethyl-2-methylpyrimidine + H2O <=> 4-Amino-5-hydroxymethyl-2-methylpyrimidine + Ammonia (R09993, EC 3.5.99.2). Catalysed by thiaminase (transcriptional activator TenA): FACI_IFERC01G1311.

Name of this pathway: Thiamine metabolism - Ferroplasma acidarmanus
KEGG pathway fac00730
Class: Metabolism > Metabolism of cofactors and vitamins
